S-adenosyl-L-methionine cycle II in Laminaria digitata
Subsystem of phaeogem Laminaria digitata MALE, a genome-scale metabolic model of Laminaria digitata. It holds 3 reactions and 26 genes.

1. S-Adenosyl-L-homocysteine hydrolase
   S-adenosyl-L-homocysteine + H2O => L-homocysteine + adenosine  (cytosol)
   Genes: (L_digitata_M_contig34020_1_1) or (L_digitata_M_contig1009_3_1) or (L_digitata_M_contig151773_1_1) or (L_digitata_M_contig52306_1_1 and L_digitata_M_contig151773_1_1) or (L_digitata_M_contig91440_2_1 and L_digitata_M_contig154376_1_1 and L_digitata_M_contig69057_3_1 and L_digitata_M_contig62188_2_1) or (L_digitata_M_contig69057_3_1 and L_digitata_M_contig151773_1_1 and L_digitata_M_contig91440_2_1 and L_digitata_M_contig154376_1_1 and L_digitata_M_contig62188_2_1 and L_digitata_M_contig52306_1_1) or (L_digitata_M_contig69057_3_1 and L_digitata_M_contig151773_1_1 and L_digitata_M_contig34020_1_1 and L_digitata_M_contig154376_1_1 and L_digitata_M_contig91440_2_1 and L_digitata_M_contig62188_2_1 and L_digitata_M_contig52306_1_1) or (L_digitata_M_contig52306_1_1)

2. 5-methyltetrahydropteroyltri-L-glutamate:L-homocysteine S-methyltransferase
   5-methyltetrahydropteroyl tri-L-glutamate + L-homocysteine => tetrahydropteroyl tri-L-glutamate + L-methionine  (cytosol)
   Genes: (L_digitata_M_contig36006_1_1 and L_digitata_M_contig75028_1_1) or (L_digitata_M_contig13318_1_1 and L_digitata_M_contig67055_1_1 and L_digitata_M_contig78254_1_1 and L_digitata_M_contig38373_1_1 and L_digitata_M_contig53732_3_1 and L_digitata_M_contig66957_1_1 and L_digitata_M_contig83957_1_1 and L_digitata_M_contig53732_1_1) or (L_digitata_M_contig75028_1_1) or (L_digitata_M_contig76756_2_1 and L_digitata_M_contig88227_1_1) or (L_digitata_M_contig75229_1_1) or (L_digitata_M_contig153178_2_1) or (L_digitata_M_contig148213_2_1)

3. ATP:L-methione S-adenosyltransferase
   ATP + L-methionine + H2O => S-adenosyl-L-methionine + phosphate + diphosphate  (cytosol)
   Genes: (L_digitata_M_contig137327_1_1 and L_digitata_M_contig148452_1_1 and L_digitata_M_contig115342_1_1) or (L_digitata_M_contig137327_1_1) or (L_digitata_M_contig148452_1_1)

Genes: L_digitata_M_contig34020_1_1, L_digitata_M_contig1009_3_1, L_digitata_M_contig151773_1_1, L_digitata_M_contig52306_1_1, L_digitata_M_contig91440_2_1, L_digitata_M_contig154376_1_1, L_digitata_M_contig69057_3_1, L_digitata_M_contig62188_2_1, L_digitata_M_contig36006_1_1, L_digitata_M_contig75028_1_1, L_digitata_M_contig13318_1_1, L_digitata_M_contig67055_1_1, L_digitata_M_contig78254_1_1, L_digitata_M_contig38373_1_1, L_digitata_M_contig53732_3_1, L_digitata_M_contig66957_1_1, L_digitata_M_contig83957_1_1, L_digitata_M_contig53732_1_1, L_digitata_M_contig76756_2_1, L_digitata_M_contig88227_1_1, L_digitata_M_contig75229_1_1, L_digitata_M_contig153178_2_1, L_digitata_M_contig148213_2_1, L_digitata_M_contig137327_1_1, L_digitata_M_contig148452_1_1, L_digitata_M_contig115342_1_1